# Butanoate metabolism - Enterococcus innesii
KEGG pathway eie00650
Organism: Enterococcus innesii (Prokaryotes > Bacteria > Bacilli > Enterococcus)
Genes are placed on KEGG's reference pathway by orthology. The organism may not use every step.
Class: Metabolism > Carbohydrate metabolism

GABA (gamma-Aminobutyrate) shunt (module M00027, partly present)
1) L-Glutamate => 4-Aminobutanoate. L-Glutamate <=> 4-Aminobutanoate + CO2 (R00261, EC 4.1.1.15). Catalysed by glutamate decarboxylase: gadB (ENLAB_16010).
2) 4-Aminobutanoate <=> Succinate semialdehyde. Reaction R01648 or R10178. No gene is listed for this step.
3) Succinate semialdehyde => Succinate. Succinate semialdehyde + NAD+ + H2O <=> Succinate + NADH + H+ (R00713, EC 1.2.1.16). Catalysed by succinate-semialdehyde dehydrogenase / glutarate-semialdehyde dehydrogenase: aldA (ENLAB_00450). Alternatively: Succinate semialdehyde + NADP+ + H2O <=> Succinate + NADPH + H+ (R00714, EC 1.2.1.16, 1.2.1.79). Catalysed by succinate-semialdehyde dehydrogenase / glutarate-semialdehyde dehydrogenase: aldA.

Further reactions
  Acetoacetyl-CoA + Acetyl-CoA => (S)-3-Hydroxy-3-methylglutaryl-CoA. (S)-3-Hydroxy-3-methylglutaryl-CoA + CoA <=> Acetyl-CoA + H2O + Acetoacetyl-CoA (R01978, EC 2.3.3.10). Catalysed by hydroxymethylglutaryl-CoA synthase: pksG (ENLAB_27860).
  Pyruvate => Acetyl-CoA. Acetyl-CoA + Formate <=> CoA + Pyruvate (R00212, EC 2.3.1.54). Catalysed by formate C-acetyltransferase: pflD (ENLAB_29520).
  Pyruvate => (S)-2-Acetolactate. (S)-2-Acetolactate + CO2 <=> 2 Pyruvate (R00226, EC 2.2.1.6). Catalysed by acetolactate synthase I/II/III large subunit: ilvB_1 (ENLAB_16150), ilvB_2 (ENLAB_20140), ilvB_3 (ENLAB_28160); acetolactate synthase I/III small subunit: ilvH (ENLAB_28170).
  (S)-2-Acetolactate => (R)-Acetoin. (S)-2-Acetolactate <=> (R)-Acetoin + CO2 (R02948, EC 4.1.1.5). Catalysed by acetolactate decarboxylase: alsD (ENLAB_20150).
  Pyruvate => Acetyl-CoA. 2 Reduced ferredoxin + Acetyl-CoA + CO2 + 2 H+ <=> 2 Oxidized ferredoxin + Pyruvate + CoA (R01196, EC 1.2.7.1). Catalysed by pyruvate-ferredoxin/flavodoxin oxidoreductase: porABG (ENLAB_02540).
  Butanal => Butanoyl-CoA. Butanal + CoA + NAD+ <=> Butanoyl-CoA + NADH + H+ (R01172, EC 1.2.1.10). Catalysed by acetaldehyde dehydrogenase / alcohol dehydrogenase: adhE (ENLAB_23200).
  Glutaconyl-1-CoA => Crotonoyl-CoA. Glutaconyl-1-CoA <=> Crotonoyl-CoA + CO2 (R03028, EC 1.3.8.6, 7.2.4.5). Catalysed by carboxybiotin decarboxylase: oadB (ENLAB_16730); glutaconyl-CoA/methylmalonyl-CoA decarboxylase subunit gamma: ENLAB_16720.
